Isopentenyl diphosphate biosynthesis via DXP pathway in Ruminobacter amylophilus

Class: Isoprenoid biosynthesis. Proteins placed by automatic annotation (unreviewed entries).

Sub-pathway: isopentenyl diphosphate from 1-deoxy-D-xylulose 5-phosphate
Step 1 of 6: 1-deoxy-D-xylulose-5-phosphate reductoisomerase (EC 1.1.1.267). Genes: dxr (SAMN02910344_00717, A0A662ZGQ1)
  2-C-methyl-D-erythritol 4-phosphate + NADP(+) = 1-deoxy-D-xylulose 5-phosphate + NADPH + H(+) [RHEA:13717]
Step 2 of 6: 2-C-methyl-D-erythritol 4-phosphate cytidylyltransferase (EC 2.7.7.60). Genes: ispD (SAMN02910344_01711, A0A662ZLT0)
  2-C-methyl-D-erythritol 4-phosphate + CTP + H(+) = 4-CDP-2-C-methyl-D-erythritol + diphosphate [RHEA:13429]
Step 3 of 6: 4-(cytidine 5'-diphospho)-2-C-methyl-D-erythritol kinase (EC 2.7.1.148). Genes: ispE (SAMN02910344_00842, A0A662ZHP1)
  4-CDP-2-C-methyl-D-erythritol + ATP = 4-CDP-2-C-methyl-D-erythritol 2-phosphate + ADP + H(+) [RHEA:18437]
Step 4 of 6: 2-C-methyl-D-erythritol 2,4-cyclodiphosphate synthase (EC 4.6.1.12). Genes: ispF (SAMN02910344_01710, A0A662ZIL0)
  4-CDP-2-C-methyl-D-erythritol 2-phosphate = 2-C-methyl-D-erythritol 2,4-cyclic diphosphate + CMP [RHEA:23864]
Step 5 of 6: (E)-4-hydroxy-3-methylbut-2-enyl-diphosphate synthase (flavodoxin) (EC 1.17.7.3). Genes: ispG (SAMN02910344_00187, A0A662ZFW8)
  (2E)-4-hydroxy-3-methylbut-2-enyl diphosphate + oxidized [flavodoxin] + H2O + 2 H(+) = 2-C-methyl-D-erythritol 2,4-cyclic diphosphate + reduced [flavodoxin] [RHEA:43604]
Step 6 of 6: 4-hydroxy-3-methylbut-2-enyl diphosphate reductase (EC 1.17.7.4). Genes: ispH (SAMN02910344_00734, A0A662ZFT9)
  dimethylallyl diphosphate + 2 oxidized [2Fe-2S]-[ferredoxin] + H2O = (2E)-4-hydroxy-3-methylbut-2-enyl diphosphate + 2 reduced [2Fe-2S]-[ferredoxin] + 2 H(+) [RHEA:24825]
  isopentenyl diphosphate + 2 oxidized [2Fe-2S]-[ferredoxin] + H2O = (2E)-4-hydroxy-3-methylbut-2-enyl diphosphate + 2 reduced [2Fe-2S]-[ferredoxin] + 2 H(+) [RHEA:24488]
